A KEGG organism pathway
Organism: Breviolum minutum Mf 1.05b.01 (Symbiodinium minutum Mf 1.05b.01) (Eukaryotes > Eukaryota > Sar > Alveolata)
Projected from a reference pathway through KEGG orthologs, so not all of it need apply to this organism.

Reaction sequence 1 (genes listed for only part of it):
Step 1: L-Glutamate => N-Acetyl-L-glutamate. Acetyl-CoA + L-Glutamate <=> CoA + N-Acetyl-L-glutamate (R00259, EC 2.3.1.1). Catalysed by glutamate N-acetyltransferase / amino-acid N-acetyltransferase: symbB.v1.2.009425.t1 (v1.2.009425.t1).
Step 2: N-Acetyl-L-glutamate => N-Acetyl-L-glutamate 5-phosphate. Reaction R02649. No gene is listed for this step.
Step 3: N-Acetyl-L-glutamate 5-phosphate => N-Acetyl-L-glutamate 5-semialdehyde. Reaction R03443. No gene is listed for this step.
Step 4: N-Acetyl-L-glutamate 5-semialdehyde => N-Acetylornithine. N-Acetylornithine + 2-Oxoglutarate <=> N-Acetyl-L-glutamate 5-semialdehyde + L-Glutamate (R02283, EC 2.6.1.11). Catalysed by acetylornithine aminotransferase: symbB.v1.2.011506.t1 (v1.2.011506.t1).
Step 5: N-Acetylornithine => L-Ornithine. N-Acetylornithine + H2O <=> Acetate + L-Ornithine (R00669, EC 3.5.1.14, 3.5.1.16). Catalysed by acetylornithine deacetylase: symbB.v1.2.005807.t1 (v1.2.005807.t1); aminoacylase: symbB.v1.2.025325.t1 (v1.2.025325.t1). Alternatively: N-Acetylornithine + L-Glutamate <=> L-Ornithine + N-Acetyl-L-glutamate (R02282, EC 2.3.1.35). Catalysed by glutamate N-acetyltransferase / amino-acid N-acetyltransferase: symbB.v1.2.009425.t1.

Further reactions:
N-Acetyl-L-citrulline => L-Citrulline. N-Acetyl-L-citrulline + H2O <=> Acetate + L-Citrulline (R09107, EC 3.5.1.16). Catalysed by acetylornithine deacetylase: symbB.v1.2.005807.t1.
Ammonia => L-Glutamine. ATP + L-Glutamate + Ammonia <=> ADP + Orthophosphate + L-Glutamine (R00253, EC 6.3.1.2). Catalysed by glutamine synthetase: symbB.v1.2.019913.t1 (v1.2.019913.t1), symbB.v1.2.034154.t1 (v1.2.034154.t1), symbB.v1.2.034155.t1 (v1.2.034155.t1), symbB.v1.2.021192.t1 (v1.2.021192.t1), symbB.v1.2.021193.t1 (v1.2.021193.t1), symbB.v1.2.024504.t1 (v1.2.024504.t1).
L-Glutamine => Carbamoyl phosphate. 2 ATP + L-Glutamine + HCO3- + H2O <=> 2 ADP + Orthophosphate + L-Glutamate + Carbamoyl phosphate (R00575, EC 6.3.5.5). Catalysed by carbamoyl-phosphate synthase large subunit: symbB.v1.2.008091.t1 (v1.2.008091.t1); carbamoyl-phosphate synthase small subunit: symbB.v1.2.008090.t1 (v1.2.008090.t1).
L-Glutamine => Ammonia. L-Glutamine + H2O <=> L-Glutamate + Ammonia (R00256, EC 6.3.5.5). Catalysed by carbamoyl-phosphate synthase large subunit: symbB.v1.2.008091.t1; carbamoyl-phosphate synthase small subunit: symbB.v1.2.008090.t1.
Urea <=> Urea-1-carboxylate. ATP + Urea + HCO3- <=> ADP + Orthophosphate + Urea-1-carboxylate (R00774, EC 6.3.4.6). Catalysed by urea carboxylase / allophanate hydrolase: symbB.v1.2.013193.t1 (v1.2.013193.t1), symbB.v1.2.013193.t2 (v1.2.013193.t2).
Urea-1-carboxylate => CO2. Urea-1-carboxylate + H2O <=> 2 CO2 + 2 Ammonia (R00005, EC 3.5.1.54). Catalysed by urea carboxylase / allophanate hydrolase: symbB.v1.2.013193.t1, symbB.v1.2.013193.t2.
Urea => Ammonia + HCO3-. Urea + 2 H2O <=> HCO3- + 2 Ammonia (R13420, EC 3.5.1.5). Catalysed by urease: symbB.v1.2.032410.t1 (v1.2.032410.t1), symbB.v1.2.032410.t2 (v1.2.032410.t2).
2-Oxoglutarate => L-Glutamate. L-Alanine + 2-Oxoglutarate <=> Pyruvate + L-Glutamate (R00258, EC 2.6.1.2). Catalysed by alanine transaminase: symbB.v1.2.010609.t1 (v1.2.010609.t1), symbB.v1.2.011053.t1 (v1.2.011053.t1), symbB.v1.2.011053.t2 (v1.2.011053.t2), symbB.v1.2.011053.t3 (v1.2.011053.t3), symbB.v1.2.014760.t1 (v1.2.014760.t1).

Compounds on the reference map, across all species:
CO2; Ammonia; L-Glutamate; 2-Oxoglutarate; L-Aspartate; L-Arginine; L-Glutamine; L-Ornithine; Urea; Fumarate; Carbamoyl phosphate; L-Citrulline; N-Acetylornithine; N-Acetyl-L-glutamate; Urea-1-carboxylate; N-Acetyl-L-glutamate 5-semialdehyde; N-(L-Arginino)succinate; N-Acetyl-L-glutamate 5-phosphate; N-Acetyl-L-citrulline; LysW-L-glutamate; LysW-L-glutamyl 5-phosphate; LysW-L-glutamate 5-semialdehyde; LysW-L-ornithine

Name of this pathway: Arginine biosynthesis - Breviolum minutum Mf 1.05b.01 (Symbiodinium minutum Mf 1.05b.01)
KEGG pathway smin00220
Class: Metabolism > Amino acid metabolism

Related pathways:
Citrate cycle (TCA cycle); Pyrimidine metabolism; Alanine, aspartate and glutamate metabolism; Arginine and proline metabolism; D-Amino acid metabolism; Nitrogen metabolism
